RNA degradation - Siccibacter colletis
KEGG pathway scol03018
Organism: Siccibacter colletis (Prokaryotes > Bacteria > Enterobacteria > Siccibacter)
Derived from the reference map by orthology, which does not show that the pathway is active here.
Class: Genetic Information Processing > Folding, sorting and degradation

[Genes]
rppH (KFZ77_15815): RNA pyrophosphohydrolase [K08311; EC 3.6.1.-]
rne (KFZ77_07285): ribonuclease E [K08300; EC 3.1.26.12]
rhlB (KFZ77_19090): ATP-dependent RNA helicase RhlB [K03732; EC 5.6.2.7]
eno (KFZ77_15610): phosphopyruvate hydratase [K01689; EC 4.2.1.11]
pnp (KFZ77_02385): polyribonucleotide nucleotidyltransferase [K00962; EC 2.7.7.8]
rhlE (KFZ77_06030): ATP-dependent RNA helicase RhlE [K11927; EC 5.6.2.7]
rnr (KFZ77_17255): ribonuclease R [K12573; EC 3.1.13.1]
KFZ77_02400: DEAD/DEAH family ATP-dependent RNA helicase [K05592; EC 5.6.2.7]
recQ (KFZ77_18910): ATP-dependent DNA helicase RecQ [K03654; EC 5.6.2.4]
rho (KFZ77_19080): transcription termination factor Rho [K03628]
pfkA (KFZ77_18310): 6-phosphofructokinase [K00850; EC 2.7.1.11]
dnaK (KFZ77_03180): molecular chaperone DnaK [K04043]
groL (KFZ77_17445): chaperonin GroEL [K04077; EC 5.6.1.7]
hfq (KFZ77_17290): RNA chaperone Hfq [K03666]
ppk1 (KFZ77_14230): polyphosphate kinase 1 [K00937; EC 2.7.4.1]
pcnB (KFZ77_03730): polynucleotide adenylyltransferase PcnB [K00970; EC 2.7.7.19]
